Lactiplantibacillus plantarum ZFM4
==================================

Carbohydrate-active enzymes of this genome, by CAZy family (locus or protein name [GenBank protein]).
Taxonomy ID: 1590
Lineage: cellular organisms; Bacteria; Bacillati; Bacillota; Bacilli; Lactobacillales; Lactobacillaceae; Lactiplantibacillus
Glycoside Hydrolases (GH) in 46 proteins; GlycosylTransferases (GT) in 40 proteins; Carbohydrate Esterases (CE) in 1 proteins; Auxiliary Activitys (AA) in 1 proteins; Carbohydrate-Binding Modules (CBM) in 13 proteins

GH1 (9): CFI62_10585 [AYG28389.1]; CFI62_07445 [AYG27826.1]; CFI62_05205 [AYG27410.1]; CFI62_09020 [AYG28114.1]; CFI62_10590 [AYG28390.1]; CFI62_07465 [AYG27830.1]; CFI62_07450 [AYG27827.1]; CFI62_09615 [AYG28213.1]; CFI62_00940 [AYG26652.1]
GH2 (1): CFI62_07600 [AYG27856.1]
GH13 (7): CFI62_06295 [AYG27612.1]; CFI62_06200 [AYG27596.1]; CFI62_06215 [AYG27598.1]; CFI62_08695 [AYG28058.1]; CFI62_06270 [AYG27607.1]; CFI62_06925 [AYG27727.1]; CFI62_05895 (TreC) [AYG27540.1]
GH25 (5): CFI62_09205 (fragment) [AYG29353.1]; CFI62_15095 [AYG29215.1]; CFI62_10435 [AYG28364.1]; CFI62_04360 [AYG27258.1]; CFI62_02050 [AYG26837.1]
GH25+CBM50 (2): CFI62_13785 [AYG28964.1]; CFI62_12025 [AYG28660.1]
GH31 (1): CFI62_07415 [AYG27820.1]
GH32 (1): CFI62_06225 [AYG27600.1]
GH36 (2): CFI62_07590 [AYG27854.1]; CFI62_07675 [AYG29346.1]
GH38 (1): CFI62_08645 [AYG28048.1]
GH42 (1): CFI62_07680 [AYG27870.1]
GH65 (4): CFI62_06260 [AYG27605.1]; CFI62_06910 [AYG27724.1]; CFI62_15260 [AYG29243.1]; CFI62_07430 [AYG27823.1]
GH73 (2): CFI62_11155 [AYG28503.1]; CFI62_02135 [AYG26854.1]
GH78 (3): CFI62_07645 [AYG27865.1]; CFI62_07655 [AYG27867.1]; CFI62_15620 [AYG29383.1]
GH170 (2): CFI62_10635 [AYG28399.1]; CFI62_07470 [AYG27831.1]
GHnc (1): CFI62_13750 [AYG28957.1]
GT2 (13): CFI62_10860 [AYG28444.1]; CFI62_13445 [AYG28905.1]; CFI62_13830 [AYG28971.1]; CFI62_15110 (fragment) [AYG29217.1]; CFI62_10565 [AYG28385.1]; CFI62_14840 [AYG29168.1]; CFI62_13265 [AYG28870.1]; CFI62_01745 [AYG26781.1]; CFI62_01925 [AYG26813.1]; CFI62_00550 [AYG26576.1]; CFI62_01750 [AYG26782.1]; CFI62_00830 [AYG26630.1]; CFI62_01855 [AYG26800.1]
GT4 (14): CFI62_11695 [AYG28602.1]; CFI62_13435 [AYG28903.1]; CFI62_10305 [AYG28341.1]; CFI62_05865 [AYG27534.1]; CFI62_11090 [AYG28490.1]; CFI62_10300 [AYG28340.1]; CFI62_13430 [AYG28902.1]; CFI62_01285 [AYG26711.1]; CFI62_01495 [AYG26733.1]; CFI62_01870 [AYG26803.1]; CFI62_01280 [AYG26710.1]; CFI62_01935 [AYG26815.1]; CFI62_01500 [AYG26734.1]; CFI62_01865 [AYG26802.1]
GT5 (1): CFI62_06935 (GlgA) [AYG27729.1]
GT26 (1): CFI62_04660 [AYG27313.1]
GT28 (1): CFI62_13035 (MurG) [AYG28828.1]
GT35 (1): CFI62_06930 (GlgP) [AYG27728.1]
GT51 (2): CFI62_15160 [AYG29226.1]; CFI62_00895 [AYG26643.1]
GT111 (2): CFI62_01940 [AYG26816.1]; CFI62_01710 [AYG26774.1]
GT119 (3): CFI62_13275 [AYG28872.1]; CFI62_12215 [AYG28695.1]; CFI62_13805 [AYG28967.1]
GT125 (1): CFI62_01725 [AYG26777.1]
GT127 (1): CFI62_01945 [AYG26817.1]
CE9 (1): CFI62_04670 (NagA) [AYG27315.1]
AA10 (1): CFI62_15395 [AYG29269.1]
CBM34+GH13 (1): CFI62_10680 [AYG28408.1]
CBM50 (6): CFI62_07920 [AYG27913.1]; CFI62_14615 [AYG29124.1]; CFI62_10295 [AYG28339.1]; CFI62_15645 [AYG29385.1]; CFI62_10290 [AYG28338.1]; CFI62_05705 [AYG27502.1]
CBM50+CBM50 (1): CFI62_13165 [AYG28853.1]
CBM50+GHnc (3): CFI62_09600 [AYG28210.1]; CFI62_05710 [AYG27503.1]; CFI62_09595 [AYG28209.1]